Pathway: RNA polymerase - Anopheles marshallii
KEGG pathway amrs03020
Organism: Anopheles marshallii (Eukaryotes > Animals > Insects > Diptera)
Derived from the reference map by orthology, which does not show that the pathway is active here.
Only part of this genome's gene assignments is listed here.
Class: Genetic Information Processing > Transcription

[Genes]
RpI1 (128718476): DNA-directed RNA polymerase I subunit RPA1 [K02999; EC 2.7.7.6]
RpI12 (128707955): DNA-directed RNA polymerase I subunit RPA12 [K03000]
RpI135 (128713806): DNA-directed RNA polymerase I subunit RPA2 [K03002; EC 2.7.7.6]
Polr1F (128718463): probable DNA-directed RNA polymerase I subunit RPA43 [K03004]
128712410: uncharacterized protein LOC128712410 [K03005]
RpII215 (128711032): DNA-directed RNA polymerase II subunit RPB1 [K03006; EC 2.7.7.6]
Rpb10 (128719369): DNA-directed RNA polymerases I, II, and III subunit RPABC5 [K03007]
Rpb11 (128711600): DNA-directed RNA polymerase II subunit RPB11 [K03008]
Rpb12 (128708727): DNA-directed RNA polymerases I, II, and III subunit RPABC4 [K03009]
RpII140 (128715198): DNA-directed RNA polymerase II subunit RPB2 [K03010; EC 2.7.7.6]
RpII33 (128719708): DNA-directed RNA polymerase II subunit RPB3 [K03011]
Polr2D (128707063): DNA-directed RNA polymerase II subunit Rpb4 [K03012]
Rpb5 (128713654): DNA-directed RNA polymerases I, II, and III subunit RPABC1 [K03013]
RpII18 (128711751): DNA-directed RNA polymerases I, II, and III subunit RPABC2 [K03014]
Rpb7 (128719929): DNA-directed RNA polymerase II subunit RPB7 [K03015]
Rpb8 (128706683): DNA-directed RNA polymerases I, II, and III subunit RPABC3 [K03016]
RpII15 (128711826): DNA-directed RNA polymerase II subunit RPB9 [K03017]
Polr3A (128711880): DNA-directed RNA polymerase III subunit RPC1 [K03018; EC 2.7.7.6]
Polr3K (128711574): DNA-directed RNA polymerase III subunit RPC10 [K03019]
l(2)37Cg (128712420): probable DNA-directed RNA polymerases I and III subunit RPAC2 [K03020]
RpIII128 (128713693): DNA-directed RNA polymerase III subunit RPC2 [K03021; EC 2.7.7.6]
Polr3H (128707461): DNA-directed RNA polymerase III subunit RPC8 [K03022]
Polr3C (128708747): DNA-directed RNA polymerase III subunit RPC3 [K03023]
Polr3G (128708009): DNA-directed RNA polymerase III subunit RPC7-like [K03024]
Polr3F (128707364): probable DNA-directed RNA polymerase III subunit RPC6 [K03025]
RpIIIC53 (128707841): DNA-directed RNA polymerase III subunit RPC4 [K03026]
Polr1C (128715725): DNA-directed RNA polymerases I and III subunit RPAC1 [K03027]
Polr3E (128713017): DNA-directed RNA polymerase III subunit RPC5 [K14721]
